One subsystem of 9749 (GEMsforTrophicLevels), a genome-scale metabolic model of Delphinapterus leucas: 4147 reactions and 582 genes (part 5 of 20).

638. Resistance-Nodulation-Cell Division (Rnd) Tcdb:2.A.60.1.5
   HCO3- [cytosol] + S-glutathionyl-ethacrynic acid [cytosol] + 10-HETE [extracellular] -> 10-HETE [cytosol] + HCO3- [extracellular] + S-glutathionyl-ethacrynic acid [extracellular]
   Genes: LOC111176828
   Evidence: PMID 11076396, 14579113

639. Transport by OATP1B Carriers into Extracellular Space
   coproporphyrin I [extracellular] + HCO3- [cytosol] -> coproporphyrin I [cytosol] + HCO3- [extracellular]
   Genes: LOC111176828
   Evidence: PMID 26383540

640. HMR_9649
   coproporphyrin I [cytosol] <-> coproporphyrin I [extracellular]

641. Transport by Atb Binding Cassette Transporter ABCc2 into Extracellular Space, EC 3.6.3.44
   ATP [cytosol] + coproporphyrin I [cytosol] + H2O [cytosol] -> ADP [cytosol] + coproporphyrin I [extracellular] + H+ [cytosol] + Pi [cytosol]
   Genes: ABCC2
   Evidence: PMID 19656454

642. Transport by OATP1B Carriers into Extracellular Space, EC 3.6.3.44
   coproporphyrin III [extracellular] + HCO3- [cytosol] -> coproporphyrin III [cytosol] + HCO3- [extracellular]
   Genes: LOC111176828 or SLCO2B1
   Evidence: PMID 26383540

643. HMR_9650
   coproporphyrin III [cytosol] <-> coproporphyrin III [extracellular]

644. Transport by Atb Binding Cassette Transporter ABCc2 into Extracellular Space
   ATP [cytosol] + coproporphyrin III [cytosol] + H2O [cytosol] -> ADP [cytosol] + coproporphyrin III [extracellular] + H+ [cytosol] + Pi [cytosol]
   Genes: ABCC2 or ABCB6
   Evidence: PMID 19656454, 25573285

645. HMR_6055
   thyroxine [cytosol] <-> thyroxine [extracellular]
   Genes: SLCO1C1 or LOC111176828 or SLC16A2 or SLCO3A1 or SLCO4A1
   Evidence: PMID 12883891, 12856180, 11023036, 1554704, 18021224, 4553030, 793184, 8725559, 8781017, 12739169

646. HMR_1913
   2 ATP [cytosol] + 2 H2O [cytosol] + sulfate [cytosol] -> 2 ADP [cytosol] + 2 H+ [cytosol] + 2 Pi [cytosol] + sulfate [extracellular]
   Evidence: PMID 15297262

647. HMR_7699
   2 Na+ [extracellular] + sulfate [extracellular] -> 2 Na+ [cytosol] + sulfate [cytosol]
   Genes: SLC13A1 or SLC13A4

648. HMR_6530
   chloride [extracellular] + 2 sulfate [cytosol] -> chloride [cytosol] + 2 sulfate [extracellular]
   Genes: SLC26A6

649. HMR_7700
   3 Na+ [extracellular] + sulfate [extracellular] -> 3 Na+ [cytosol] + sulfate [cytosol]
   Genes: SLC13A1

650. HMR_7770
   sulfate [cytosol] <-> sulfate [lysosome]

651. HMR 9626
   sulfate [endoplasmic reticulum] <-> sulfate [cytosol]

652. Active Transport, EC 4.1.3.6
   ATP [cytosol] + H2O [cytosol] + sulfate [cytosol] -> ADP [cytosol] + H+ [cytosol] + Pi [cytosol] + sulfate [extracellular]
   Evidence: PMID 15297262

653. HMR_8736
   oxalate [cytosol] + 2 sulfate [extracellular] -> oxalate [extracellular] + 2 sulfate [cytosol]
   Genes: SLC26A6

654. Transport of 5-Hydroxyindoleacetate
   sulfate [cytosol] + 5-hydroxyindoleacetate [extracellular] <-> 5-hydroxyindoleacetate [cytosol] + sulfate [extracellular]
   Genes: SLC4A1

655. HMR_9590
   2 H+ [extracellular] + sulfate [extracellular] -> 2 H+ [cytosol] + sulfate [cytosol]
   Genes: SLC26A2 or SLC26A1

656. Transport of Quinolinic Acid
   sulfate [cytosol] + quinolinate [extracellular] <-> quinolinate [cytosol] + sulfate [extracellular]
   Genes: SLC22A6

657. Transport of Methylmalonate, Antiport with Sulphate
   methylmalonate [cytosol] + sulfate [extracellular] <-> sulfate [cytosol] + methylmalonate [extracellular]
   Evidence: PMID 18213522

658. Transport of Methylmalonate, Antiport with Sulphite
   methylmalonate [cytosol] + sulfite [extracellular] <-> sulfite [cytosol] + methylmalonate [extracellular]
   Evidence: PMID 18213522

659. Transport of Methylmalonate, Antiport with Thio-Sulphate
   methylmalonate [cytosol] + thiosulfate [extracellular] <-> thiosulfate [cytosol] + methylmalonate [extracellular]
   Evidence: PMID 18213522

660. Transport of Methylmalonate, Antiport with Phsophate
   methylmalonate [cytosol] + Pi [extracellular] <-> Pi [cytosol] + methylmalonate [extracellular]
   Evidence: PMID 18213522

661. HMR 3951
   Na+ [cytosol] + sulfite [cytosol] <-> Na+ [extracellular] + sulfite [extracellular]

662. HMR_4184, EC 1.8.2.1
   2 ferricytochrome C [mitochondria] + H2O [cytosol] + sulfite [cytosol] -> 2 ferrocytochrome C [mitochondria] + 2 H+ [cytosol] + sulfate [cytosol]
   Genes: SUOX
   Evidence: PMID 17459792

663. Indoxyl Sulfate Transport into the Kidney via Oat1 (Slc22A6)
   AKG [cytosol] + Indoxyl Sulfate [extracellular] -> AKG [extracellular] + Indoxyl Sulfate [cytosol]
   Genes: SLC22A6
   Evidence: PMID 21476605, 21343587, 21303967

664. Transport of 2-Hydroxy-Glutarate, Extracellular, Antiport
   AKG [extracellular] + 2-Hydroxy-Glutarate [cytosol] <-> AKG [cytosol] + 2-Hydroxy-Glutarate [extracellular]
   Genes: SLC22A8

665. Transport of Glutarate, Extracellular, Antiport
   AKG [extracellular] + Glutarate [cytosol] <-> AKG [cytosol] + Glutarate [extracellular]
   Genes: SLC22A8

666. Transport by Oat1/Oat3 into Extracellular Space
   AKG [cytosol] + 5-hydroxytryptophol [extracellular] <-> 5-hydroxytryptophol [cytosol] + AKG [extracellular]
   Genes: SLC22A8 or SLC22A6
   Evidence: PMID 14737013

667. HMR_8771
   ATP [cytosol] + GSH [cytosol] + H2O [cytosol] -> ADP [cytosol] + GSH [mitochondria] + H+ [cytosol] + Pi [cytosol]

668. HMR_5442
   ATP [cytosol] + GSH [cytosol] + H2O [cytosol] -> ADP [cytosol] + GSH [extracellular] + H+ [cytosol] + Pi [cytosol]
   Genes: ABCC5

669. HMR_9014
   GSH [cytosol] -> GSH [peroxisome]

670. HMR_1035
   GSH [cytosol] <-> GSH [endoplasmic reticulum]

671. Utilized Transport, EC 1.8.1.9
   GSH [cytosol] -> GSH [extracellular]
   Evidence: PMID 15845416

672. HMR_4738
   2-aminoadipate 6-semialdehyde [cytosol] + L-2-aminoadipate [mitochondria] <-> 2-aminoadipate 6-semialdehyde [mitochondria] + L-2-aminoadipate [cytosol]

673. Transport of L-2-Aminoadipate
   L-2-aminoadipate [extracellular] <-> L-2-aminoadipate [cytosol]

674. HMR_4977
   acetoacetate [cytosol] + H+ [cytosol] -> acetoacetate [mitochondria] + H+ [mitochondria]
   Genes: ENSDLEG00000015270
   Evidence: PMID 12739169, 18305372

675. Acetoacetate Intracellular Transport Unknown Mechanism, EC 2.3.1.16
   acetoacetate [cytosol] <-> acetoacetate [peroxisome]

676. HMR_5016
   (R)-3-hydroxybutanoate [cytosol] + H+ [cytosol] -> (R)-3-hydroxybutanoate [mitochondria] + H+ [mitochondria]
   Genes: ENSDLEG00000015270
   Evidence: PMID 12739169, 18305372

677. HMR_5015
   (R)-3-hydroxybutanoate [mitochondria] + H+ [inner mitochondria] -> (R)-3-hydroxybutanoate [cytosol] + H+ [mitochondria]

678. HMR_8075
   2-hydroxybutyrate [extracellular] + H+ [extracellular] -> 2-hydroxybutyrate [cytosol] + H+ [cytosol]
   Genes: SLC16A7 or SLC16A3 or ENSDLEG00000015270

679. HMR_7685
   hydroxide [extracellular] + THF [cytosol] <-> hydroxide [cytosol] + THF [extracellular]
   Genes: SLC19A1
   Evidence: PMID 9602167

680. HMR_7686
   hydroxide [cytosol] + thiamin-P [extracellular] <-> hydroxide [extracellular] + thiamin-P [cytosol]
   Genes: SLC19A1
   Evidence: PMID 9602167

681. HMR_7687
   3 hydroxide [extracellular] + thiamin-PPP [cytosol] -> 3 hydroxide [cytosol] + thiamin-PPP [extracellular]
   Genes: SLC19A1
   Evidence: PMID 9602167

682. Hydroxyprogesterone Transport, Antiport
   20alpha-hydroxy-4-pregnen-3-one [extracellular] + hydroxide [cytosol] <-> 20alpha-hydroxy-4-pregnen-3-one [cytosol] + hydroxide [extracellular]
   Genes: SLC19A1
   Evidence: PMID 17687501

683. HMR_7977
   20alpha-hydroxy-4-pregnen-3-one [cytosol] <-> 20alpha-hydroxy-4-pregnen-3-one [extracellular]

684. Hydroxyprogesterone Transport, Active
   20alpha-hydroxy-4-pregnen-3-one [extracellular] + ATP [cytosol] + H2O [cytosol] + Na+ [extracellular] -> 20alpha-hydroxy-4-pregnen-3-one [cytosol] + ADP [cytosol] + H+ [cytosol] + Na+ [cytosol] + Pi [cytosol]
   Evidence: PMID 14980004

685. Transport of Trans-4-Coumarate, Extracellular
   4-coumarate [cytosol] + hydroxide [extracellular] <-> hydroxide [cytosol] + 4-coumarate [extracellular]
   Genes: ENSDLEG00000016044
   Evidence: PMID 21538853, 17229912

686. Transport by Rfc into Extracellular Space
   hydroxide [cytosol] + 5,10-methylene-THF [extracellular] <-> 5,10-methylene-THF [cytosol] + hydroxide [extracellular]
   Genes: SLC19A1
   Evidence: PMID 12852262

687. HMR_3950
   5,10-methylene-THF [cytosol] <-> 5,10-methylene-THF [mitochondria]

688. Transport by ABCa11 into Extracellular Space
   5,10-methylene-THF [cytosol] + ATP [cytosol] + H2O [cytosol] -> ADP [cytosol] + H+ [cytosol] + Pi [cytosol] + 5,10-methylene-THF [extracellular]
   Genes: ABCC1 or ABCC5 or ABCC2 or ABCC4 or ABCB4
   Evidence: PMID 21568705

689. Transport by Pcet into Extracellular Space
   H+ [extracellular] + 5,10-methylene-THF [extracellular] -> 5,10-methylene-THF [cytosol] + H+ [cytosol]
   Genes: SLC46A1
   Evidence: PMID 24653705, 23609145

690. Transport by Folr into Extracellular Space, EC 3.6.3.44
   5,10-methylene-THF [extracellular] -> 5,10-methylene-THF [cytosol]
   Genes: LOC111170568 or FOLR1
   Evidence: PMID 21568705

691. Thiamine Monophosphate Transport in via Anion Antiport
   H2O [cytosol] + thiamin-P [extracellular] <-> H2O [extracellular] + thiamin-P [cytosol]
   Genes: SLC19A1
   Evidence: PMID 10542220, 14770311

692. Thiamine Monophosphate Transport, Mitochondrial
   H2O [mitochondria] + thiamin-P [cytosol] <-> H2O [cytosol] + thiamin-P [mitochondria]
   Evidence: PMID 12014993, 9755848

693. Thiamine Monophosphate Transport (Passive - Red Blood Cell)
   thiamin-P [extracellular] <-> thiamin-P [cytosol]
   Evidence: PMID 21749716

694. Tetrahydrofolate Transport via Anion Antiport
   H2O [cytosol] + THF [extracellular] <-> H2O [extracellular] + THF [cytosol]
   Genes: SLC19A1
   Evidence: PMID 11375437, 14770311

695. HMR_3952
   THF [cytosol] <-> THF [mitochondria]

696. HMR_8134
   THF [cytosol] <-> THF [lysosome]

697. HMR_6524
   chloride [extracellular] + Na+ [extracellular] -> chloride [cytosol] + Na+ [cytosol]
   Genes: SLC12A3

698. HMR_6526
   2 chloride [extracellular] + Na+ [extracellular] + NH4+ [extracellular] -> 2 chloride [cytosol] + Na+ [cytosol] + NH4+ [cytosol]
   Genes: SLC12A2 or SLC12A1

699. HMR_6527
   chloride [extracellular] + NH4+ [extracellular] -> chloride [cytosol] + NH4+ [cytosol]
   Genes: SLC12A6 or SLC12A4 or SLC12A7

700. HMR_8671
   chloride [extracellular] + 2 iodide [cytosol] -> chloride [cytosol] + 2 iodide [extracellular]
   Genes: SLC26A4

701. HMR 6989
   iodide [extracellular] + Na+ [extracellular] -> iodide [cytosol] + Na+ [cytosol]
   Genes: SLC5A5

702. HMR_7739
   iodide [cytosol] -> iodide [extracellular]
   Genes: SLC5A8

703. HMR_8924
   iodide [extracellular] + 2 Na+ [extracellular] -> iodide [cytosol] + 2 Na+ [cytosol]
   Genes: SLC5A5

704. HMR_6990
   iodide [cytosol] <-> iodide [endoplasmic reticulum]

705. HMR_9591
   alanine [extracellular] + chloride [extracellular] + 2 Na+ [extracellular] -> alanine [cytosol] + chloride [cytosol] + 2 Na+ [cytosol]
   Genes: SLC6A9

706. HMR_5458
   alanine [cytosol] + glycine [extracellular] <-> alanine [extracellular] + glycine [cytosol]
   Genes: SLC7A10 or SLC7A5 or SLC3A2
   Evidence: PMID 14770309, 14770310

707. HMR_5077
   alanine [extracellular] -> alanine [cytosol]
   Genes: (SLC3A2 and SLC7A8) or SLC7A10 or SLC43A1 or SLC7A5 or LOC111183115 or SLC7A2 or SLC7A3 or SLC43A2 or SLC7A1 or SLC7A7
   Evidence: PMID 12930836, 16288981, 911815, 10049700, 10574970, 11389679, 11557028, 11564694, 12824232, 14574404

708. HMR_5473
   alanine [cytosol] + glutamine [extracellular] <-> alanine [extracellular] + glutamine [cytosol]
   Genes: SLC7A10 or SLC7A5 or SLC3A2
   Evidence: PMID 14770309, 14770310

709. HMR_5305
   alanine [extracellular] + Na+ [extracellular] -> alanine [cytosol] + Na+ [cytosol]
   Genes: SLC6A19 or SLC1A5 or SLC6A15 or SLC38A4 or SLC38A2 or SLC38A1 or SLC7A2 or SLC7A3 or SLC1A4 or SLC7A1
   Evidence: PMID 12845534, 10823827, 11452978, 15632147

710. HMR_5474
   alanine [cytosol] + serine [extracellular] <-> alanine [extracellular] + serine [cytosol]
   Genes: SLC7A5
   Evidence: PMID 14770309, 14770310

711. HMR_5307
   alanine [extracellular] + H+ [cytosol] + 2 Na+ [extracellular] -> alanine [cytosol] + H+ [extracellular] + 2 Na+ [cytosol]
   Genes: SLC38A3 or SLC38A5

712. HMR_5475
   alanine [cytosol] + methionine [extracellular] <-> alanine [extracellular] + methionine [cytosol]
   Genes: SLC7A5
   Evidence: PMID 14770309, 14770310

713. HMR_5476
   alanine [cytosol] + tryptophan [extracellular] <-> alanine [extracellular] + tryptophan [cytosol]
   Genes: SLC7A5
   Evidence: PMID 14770309, 14770310

714. HMR_5477
   alanine [cytosol] + phenylalanine [extracellular] <-> alanine [extracellular] + phenylalanine [cytosol]
   Genes: SLC7A5
   Evidence: PMID 14770309, 14770310

715. HMR_5478
   alanine [cytosol] + tyrosine [extracellular] <-> alanine [extracellular] + tyrosine [cytosol]
   Genes: SLC7A5
   Evidence: PMID 14770309, 14770310

716. HMR_5479
   alanine [cytosol] + cysteine [extracellular] <-> alanine [extracellular] + cysteine [cytosol]
   Genes: SLC7A5
   Evidence: PMID 14770309, 14770310

717. HMR_5480
   alanine [cytosol] + leucine [extracellular] <-> alanine [extracellular] + leucine [cytosol]
   Genes: SLC7A5
   Evidence: PMID 14770309, 14770310

718. HMR_5481
   alanine [cytosol] + proline [extracellular] <-> alanine [extracellular] + proline [cytosol]
   Genes: SLC7A5
   Evidence: PMID 14770309, 14770310

719. HMR_5482
   alanine [cytosol] + asparagine [extracellular] <-> alanine [extracellular] + asparagine [cytosol]
   Genes: SLC7A5
   Evidence: PMID 14770309, 14770310

720. HMR_5483
   alanine [cytosol] + valine [extracellular] <-> alanine [extracellular] + valine [cytosol]
   Genes: SLC7A5
   Evidence: PMID 14770309, 14770310

721. HMR_5484
   alanine [cytosol] + threonine [extracellular] <-> alanine [extracellular] + threonine [cytosol]
   Genes: SLC7A5
   Evidence: PMID 14770309, 14770310

722. HMR_5485
   alanine [cytosol] + homoserine [extracellular] <-> alanine [extracellular] + homoserine [cytosol]
   Genes: SLC7A5
   Evidence: PMID 14770309, 14770310

723. HMR_5486
   alanine [cytosol] + isoleucine [extracellular] <-> alanine [extracellular] + isoleucine [cytosol]
   Genes: SLC7A5
   Evidence: PMID 14770309, 14770310

724. HMR_5602
   alanine [extracellular] + glycine [cytosol] + Na+ [extracellular] -> alanine [cytosol] + glycine [extracellular] + Na+ [cytosol]
   Genes: ENSDLEG00000002446 or ENSDLEG00000002491 or SLC7A5
   Evidence: PMID 14770309, 14770310

725. HMR_5587
   alanine [cytosol] + glycine [extracellular] + Na+ [extracellular] -> alanine [extracellular] + glycine [cytosol] + Na+ [cytosol]
   Genes: ENSDLEG00000002446 or ENSDLEG00000002491 or SLC7A5
   Evidence: PMID 14770309, 14770310

726. HMR_5603
   alanine [extracellular] + glutamine [cytosol] + Na+ [extracellular] -> alanine [cytosol] + glutamine [extracellular] + Na+ [cytosol]
   Genes: ENSDLEG00000002446 or ENSDLEG00000002491 or SLC1A5
   Evidence: PMID 14770309, 14770310

727. HMR_5618
   alanine [cytosol] + glutamine [extracellular] + Na+ [extracellular] -> alanine [extracellular] + glutamine [cytosol] + Na+ [cytosol]
   Genes: ENSDLEG00000002446 or ENSDLEG00000002491 or SLC1A5
   Evidence: PMID 14770309, 14770310

728. HMR_5604
   alanine [extracellular] + Na+ [extracellular] + serine [cytosol] -> alanine [cytosol] + Na+ [cytosol] + serine [extracellular]
   Genes: ENSDLEG00000002446 or ENSDLEG00000002491 or SLC1A5 or SLC1A4
   Evidence: PMID 14770309, 14770310

729. HMR_5633
   alanine [cytosol] + Na+ [extracellular] + serine [extracellular] -> alanine [extracellular] + Na+ [cytosol] + serine [cytosol]
   Genes: ENSDLEG00000002446 or ENSDLEG00000002491 or SLC1A5 or SLC1A4
   Evidence: PMID 14770309, 14770310

730. HMR_5605
   alanine [extracellular] + methionine [cytosol] + Na+ [extracellular] -> alanine [cytosol] + methionine [extracellular] + Na+ [cytosol]
   Genes: ENSDLEG00000002446 or ENSDLEG00000002491 or SLC7A5
   Evidence: PMID 14770309, 14770310

731. HMR_5648
   alanine [cytosol] + methionine [extracellular] + Na+ [extracellular] -> alanine [extracellular] + methionine [cytosol] + Na+ [cytosol]
   Genes: ENSDLEG00000002446 or ENSDLEG00000002491 or SLC7A5
   Evidence: PMID 14770309, 14770310

732. HMR_5606
   alanine [extracellular] + Na+ [extracellular] + tryptophan [cytosol] -> alanine [cytosol] + Na+ [cytosol] + tryptophan [extracellular]
   Genes: ENSDLEG00000002446 or ENSDLEG00000002491 or SLC7A5
   Evidence: PMID 14770309, 14770310

733. HMR_5663
   alanine [cytosol] + Na+ [extracellular] + tryptophan [extracellular] -> alanine [extracellular] + Na+ [cytosol] + tryptophan [cytosol]
   Genes: ENSDLEG00000002446 or ENSDLEG00000002491 or SLC7A5
   Evidence: PMID 14770309, 14770310

734. HMR_5607
   alanine [extracellular] + Na+ [extracellular] + phenylalanine [cytosol] -> alanine [cytosol] + Na+ [cytosol] + phenylalanine [extracellular]
   Genes: ENSDLEG00000002446 or ENSDLEG00000002491 or SLC7A5
   Evidence: PMID 14770309, 14770310

735. HMR_5678
   alanine [cytosol] + Na+ [extracellular] + phenylalanine [extracellular] -> alanine [extracellular] + Na+ [cytosol] + phenylalanine [cytosol]
   Genes: ENSDLEG00000002446 or ENSDLEG00000002491
   Evidence: PMID 14770309, 14770310

736. HMR_5608
   alanine [extracellular] + Na+ [extracellular] + tyrosine [cytosol] -> alanine [cytosol] + Na+ [cytosol] + tyrosine [extracellular]
   Genes: ENSDLEG00000002446 or ENSDLEG00000002491 or SLC7A5
   Evidence: PMID 14770309, 14770310

737. HMR_5693
   alanine [cytosol] + Na+ [extracellular] + tyrosine [extracellular] -> alanine [extracellular] + Na+ [cytosol] + tyrosine [cytosol]
   Genes: ENSDLEG00000002446 or ENSDLEG00000002491
   Evidence: PMID 14770309, 14770310

738. HMR_5609
   alanine [extracellular] + cysteine [cytosol] + Na+ [extracellular] -> alanine [cytosol] + cysteine [extracellular] + Na+ [cytosol]
   Genes: ENSDLEG00000002446 or ENSDLEG00000002491 or SLC1A5 or SLC1A4
   Evidence: PMID 14770309, 14770310

739. HMR_5708
   alanine [cytosol] + cysteine [extracellular] + Na+ [extracellular] -> alanine [extracellular] + cysteine [cytosol] + Na+ [cytosol]
   Genes: ENSDLEG00000002446 or ENSDLEG00000002491 or SLC1A5 or SLC1A4
   Evidence: PMID 14770309, 14770310

740. HMR_5610
   alanine [extracellular] + leucine [cytosol] + Na+ [extracellular] -> alanine [cytosol] + leucine [extracellular] + Na+ [cytosol]
   Genes: ENSDLEG00000002446 or ENSDLEG00000002491 or SLC7A5
   Evidence: PMID 14770309, 14770310

741. HMR_5723
   alanine [cytosol] + leucine [extracellular] + Na+ [extracellular] -> alanine [extracellular] + leucine [cytosol] + Na+ [cytosol]
   Genes: ENSDLEG00000002446 or ENSDLEG00000002491
   Evidence: PMID 14770309, 14770310

742. HMR_5611
   alanine [extracellular] + Na+ [extracellular] + proline [cytosol] -> alanine [cytosol] + Na+ [cytosol] + proline [extracellular]
   Genes: ENSDLEG00000002446 or ENSDLEG00000002491 or SLC7A5
   Evidence: PMID 14770309, 14770310

743. HMR_5738
   alanine [cytosol] + Na+ [extracellular] + proline [extracellular] -> alanine [extracellular] + Na+ [cytosol] + proline [cytosol]
   Genes: ENSDLEG00000002446 or ENSDLEG00000002491
   Evidence: PMID 14770309, 14770310

744. HMR_5612
   alanine [extracellular] + asparagine [cytosol] + Na+ [extracellular] -> alanine [cytosol] + asparagine [extracellular] + Na+ [cytosol]
   Genes: ENSDLEG00000002446 or ENSDLEG00000002491 or SLC1A5
   Evidence: PMID 14770309, 14770310

745. HMR_5753
   alanine [cytosol] + asparagine [extracellular] + Na+ [extracellular] -> alanine [extracellular] + asparagine [cytosol] + Na+ [cytosol]
   Genes: ENSDLEG00000002446 or ENSDLEG00000002491 or SLC1A5
   Evidence: PMID 14770309, 14770310

746. HMR_5613
   alanine [extracellular] + Na+ [extracellular] + valine [cytosol] -> alanine [cytosol] + Na+ [cytosol] + valine [extracellular]
   Genes: ENSDLEG00000002446 or ENSDLEG00000002491 or SLC7A5
   Evidence: PMID 14770309, 14770310

747. HMR_5768
   alanine [cytosol] + Na+ [extracellular] + valine [extracellular] -> alanine [extracellular] + Na+ [cytosol] + valine [cytosol]
   Genes: ENSDLEG00000002446 or ENSDLEG00000002491
   Evidence: PMID 14770309, 14770310

748. HMR_5614
   alanine [extracellular] + Na+ [extracellular] + threonine [cytosol] -> alanine [cytosol] + Na+ [cytosol] + threonine [extracellular]
   Genes: ENSDLEG00000002446 or ENSDLEG00000002491 or SLC1A5 or SLC1A4
   Evidence: PMID 14770309, 14770310

749. HMR_5783
   alanine [cytosol] + Na+ [extracellular] + threonine [extracellular] -> alanine [extracellular] + Na+ [cytosol] + threonine [cytosol]
   Genes: ENSDLEG00000002446 or ENSDLEG00000002491 or SLC1A5 or SLC1A4
   Evidence: PMID 14770309, 14770310

750. HMR_5615
   alanine [extracellular] + homoserine [cytosol] + Na+ [extracellular] -> alanine [cytosol] + homoserine [extracellular] + Na+ [cytosol]
   Genes: ENSDLEG00000002446 or ENSDLEG00000002491 or SLC7A5
   Evidence: PMID 14770309, 14770310

751. HMR_5798
   alanine [cytosol] + homoserine [extracellular] + Na+ [extracellular] -> alanine [extracellular] + homoserine [cytosol] + Na+ [cytosol]
   Genes: ENSDLEG00000002446 or ENSDLEG00000002491
   Evidence: PMID 14770309, 14770310

752. HMR_5616
   alanine [extracellular] + isoleucine [cytosol] + Na+ [extracellular] -> alanine [cytosol] + isoleucine [extracellular] + Na+ [cytosol]
   Genes: ENSDLEG00000002446 or ENSDLEG00000002491 or SLC7A5
   Evidence: PMID 14770309, 14770310

753. HMR_5813
   alanine [cytosol] + isoleucine [extracellular] + Na+ [extracellular] -> alanine [extracellular] + isoleucine [cytosol] + Na+ [cytosol]
   Genes: ENSDLEG00000002446 or ENSDLEG00000002491
   Evidence: PMID 14770309, 14770310

754. HMR_5832
   alanine [extracellular] + lysine [cytosol] + Na+ [extracellular] -> alanine [cytosol] + lysine [extracellular] + Na+ [cytosol]
   Genes: ENSDLEG00000002446 or ENSDLEG00000002491
   Evidence: PMID 14770309, 14770310

755. HMR_5908
   alanine [cytosol] + lysine [extracellular] -> alanine [extracellular] + lysine [cytosol]
   Genes: (ENSDLEG00000002446 or ENSDLEG00000002491) and SLC7A9 and SLC3A1
   Evidence: PMID 14770309, 14770310

756. HMR_5833
   alanine [extracellular] + arginine [cytosol] + Na+ [extracellular] -> alanine [cytosol] + arginine [extracellular] + Na+ [cytosol]
   Genes: ENSDLEG00000002446 or ENSDLEG00000002491
   Evidence: PMID 14770309, 14770310

757. HMR_5924
   alanine [cytosol] + arginine [extracellular] -> alanine [extracellular] + arginine [cytosol]
   Genes: (ENSDLEG00000002446 or ENSDLEG00000002491) and SLC7A9 and SLC3A1
   Evidence: PMID 14770309, 14770310

758. HMR_5834
   alanine [extracellular] + Na+ [extracellular] + ornithine [cytosol] -> alanine [cytosol] + Na+ [cytosol] + ornithine [extracellular]
   Genes: ENSDLEG00000002446 or ENSDLEG00000002491
   Evidence: PMID 14770309, 14770310

759. HMR_5940
   alanine [cytosol] + ornithine [extracellular] -> alanine [extracellular] + ornithine [cytosol]
   Genes: (ENSDLEG00000002446 or ENSDLEG00000002491) and SLC7A9 and SLC3A1
   Evidence: PMID 14770309, 14770310

760. HMR_5835
   alanine [extracellular] + histidine [cytosol] + Na+ [extracellular] -> alanine [cytosol] + histidine [extracellular] + Na+ [cytosol]
   Genes: ENSDLEG00000002446 or ENSDLEG00000002491
   Evidence: PMID 14770309, 14770310

761. HMR_5956
   alanine [cytosol] + histidine [extracellular] -> alanine [extracellular] + histidine [cytosol]
   Genes: (ENSDLEG00000002446 or ENSDLEG00000002491) and SLC7A9 and SLC3A1
   Evidence: PMID 14770309, 14770310

762. HMR_5836
   alanine [extracellular] + citrulline [cytosol] + Na+ [extracellular] -> alanine [cytosol] + citrulline [extracellular] + Na+ [cytosol]
   Genes: ENSDLEG00000002446 or ENSDLEG00000002491
   Evidence: PMID 14770309, 14770310

763. HMR_5972
   alanine [cytosol] + citrulline [extracellular] -> alanine [extracellular] + citrulline [cytosol]
   Genes: (ENSDLEG00000002446 or ENSDLEG00000002491) and SLC7A9 and SLC3A1
   Evidence: PMID 14770309, 14770310

764. HMR_6372
   alanine [extracellular] + H+ [extracellular] -> alanine [cytosol] + H+ [cytosol]
   Genes: SLC36A3 or SLC36A2 or LOC111183115 or SLC36A4
   Evidence: PMID 12748860

765. HMR_5113
   alanine [cytosol] -> alanine [mitochondria]
   Genes: SFXN1
   Evidence: PMID 30442778

766. HMR 4790
   alanine [cytosol] <-> alanine [peroxisome]

767. L-Alanine Reversible Transport via Proton Symport, Lysosomal
   alanine [lysosome] + H+ [lysosome] <-> alanine [cytosol] + H+ [cytosol]
   Genes: LOC111183115
   Evidence: PMID 11390972, 11959859

768. Transport of L-Cystine in Exchange of L-Alanine by B0, +At Transporter
   alanine [cytosol] + cystine [extracellular] -> alanine [extracellular] + cystine [cytosol]
   Genes: SLC7A9 and SLC3A1
   Evidence: PMID 10958334, 19184091, 18195088, 11546643

769. HMR 9605
   alanine [extracellular] + H+ [cytosol] + Na+ [extracellular] -> alanine [cytosol] + H+ [extracellular] + Na+ [cytosol]
   Genes: SLC38A5

770. Transport of Alanine by Y+Lat1 Or Y+Lat2 with Symporter of H
   alanine [extracellular] + arginine [cytosol] + H+ [extracellular] -> alanine [cytosol] + arginine [extracellular] + H+ [cytosol]
   Genes: (SLC3A2 and SLC7A7) or ((ENSDLEG00000002446 or ENSDLEG00000002491) and SLC3A2)
   Evidence: PMID 11546643, 18195088

771. HMR_5068
   arginine [extracellular] -> arginine [cytosol]
   Genes: SLC38A4 or SLC7A2 or SLC7A3 or SLC7A1
   Evidence: PMID 17466261, 7718542, 10049700, 10072483, 10391915, 10574970, 11004451, 11311135, 11389679, 11557028, 11564694, 11742812, 11827462, 12117417, 12824232, 14574404, 14770310, 7690540, 9751058, 9759917, 12883891, 16288981, 1904693, 4424190, 6432599, 9868191, 15465786, 16082501

772. HMR_5578
   arginine [cytosol] + lysine [extracellular] <-> arginine [extracellular] + lysine [cytosol]
   Genes: ENSDLEG00000002446 or ENSDLEG00000002491 or SLC7A5 or SLC3A2
   Evidence: PMID 14770309, 14770310

773. HMR_5582
   arginine [cytosol] + ornithine [extracellular] <-> arginine [extracellular] + ornithine [cytosol]
   Genes: ENSDLEG00000002446 or ENSDLEG00000002491 or SLC7A5
   Evidence: PMID 14770309, 14770310

774. HMR_5583
   arginine [cytosol] + histidine [extracellular] <-> arginine [extracellular] + histidine [cytosol]
   Genes: ENSDLEG00000002446 or ENSDLEG00000002491 or SLC7A5
   Evidence: PMID 14770309, 14770310

775. HMR_5584
   arginine [cytosol] + citrulline [extracellular] <-> arginine [extracellular] + citrulline [cytosol]
   Genes: ENSDLEG00000002446 or ENSDLEG00000002491 or SLC7A5
   Evidence: PMID 14770309, 14770310

776. HMR_5923
   arginine [extracellular] + glycine [cytosol] -> arginine [cytosol] + glycine [extracellular]
   Genes: (ENSDLEG00000002446 or ENSDLEG00000002491) and SLC7A9 and SLC3A1
   Evidence: PMID 14770309, 14770310

777. HMR_5828
   arginine [cytosol] + glycine [extracellular] + Na+ [extracellular] -> arginine [extracellular] + glycine [cytosol] + Na+ [cytosol]
   Genes: ENSDLEG00000002446 or ENSDLEG00000002491
   Evidence: PMID 14770309, 14770310

778. HMR_5925
   arginine [extracellular] + glutamine [cytosol] -> arginine [cytosol] + glutamine [extracellular]
   Genes: (ENSDLEG00000002446 or ENSDLEG00000002491) and SLC7A9 and SLC3A1
   Evidence: PMID 14770309, 14770310

779. HMR_5838
   arginine [cytosol] + glutamine [extracellular] + Na+ [extracellular] -> arginine [extracellular] + glutamine [cytosol] + Na+ [cytosol]
   Genes: ENSDLEG00000002446 or ENSDLEG00000002491
   Evidence: PMID 14770309, 14770310

780. HMR_5926
   arginine [extracellular] + serine [cytosol] -> arginine [cytosol] + serine [extracellular]
   Genes: (ENSDLEG00000002446 or ENSDLEG00000002491) and SLC7A9 and SLC3A1
   Evidence: PMID 14770309, 14770310

781. HMR_5843
   arginine [cytosol] + Na+ [extracellular] + serine [extracellular] -> arginine [extracellular] + Na+ [cytosol] + serine [cytosol]
   Genes: ENSDLEG00000002446 or ENSDLEG00000002491
   Evidence: PMID 14770309, 14770310

782. HMR_5927
   arginine [extracellular] + methionine [cytosol] -> arginine [cytosol] + methionine [extracellular]
   Genes: (ENSDLEG00000002446 or ENSDLEG00000002491) and SLC7A9 and SLC3A1
   Evidence: PMID 14770309, 14770310

783. HMR_5848
   arginine [cytosol] + methionine [extracellular] + Na+ [extracellular] -> arginine [extracellular] + methionine [cytosol] + Na+ [cytosol]
   Genes: ENSDLEG00000002446 or ENSDLEG00000002491
   Evidence: PMID 14770309, 14770310

784. HMR_5928
   arginine [extracellular] + tryptophan [cytosol] -> arginine [cytosol] + tryptophan [extracellular]
   Genes: (ENSDLEG00000002446 or ENSDLEG00000002491) and SLC7A9 and SLC3A1
   Evidence: PMID 14770309, 14770310

785. HMR_5853
   arginine [cytosol] + Na+ [extracellular] + tryptophan [extracellular] -> arginine [extracellular] + Na+ [cytosol] + tryptophan [cytosol]
   Genes: ENSDLEG00000002446 or ENSDLEG00000002491
   Evidence: PMID 14770309, 14770310

786. HMR_5929
   arginine [extracellular] + phenylalanine [cytosol] -> arginine [cytosol] + phenylalanine [extracellular]
   Genes: (ENSDLEG00000002446 or ENSDLEG00000002491) and SLC7A9 and SLC3A1
   Evidence: PMID 14770309, 14770310

787. HMR_5858
   arginine [cytosol] + Na+ [extracellular] + phenylalanine [extracellular] -> arginine [extracellular] + Na+ [cytosol] + phenylalanine [cytosol]
   Genes: ENSDLEG00000002446 or ENSDLEG00000002491
   Evidence: PMID 14770309, 14770310

788. HMR_5930
   arginine [extracellular] + tyrosine [cytosol] -> arginine [cytosol] + tyrosine [extracellular]
   Genes: (ENSDLEG00000002446 or ENSDLEG00000002491) and SLC7A9 and SLC3A1
   Evidence: PMID 14770309, 14770310

789. HMR_5863
   arginine [cytosol] + Na+ [extracellular] + tyrosine [extracellular] -> arginine [extracellular] + Na+ [cytosol] + tyrosine [cytosol]
   Genes: ENSDLEG00000002446 or ENSDLEG00000002491
   Evidence: PMID 14770309, 14770310

790. HMR_5931
   arginine [extracellular] + cysteine [cytosol] -> arginine [cytosol] + cysteine [extracellular]
   Genes: (ENSDLEG00000002446 or ENSDLEG00000002491) and SLC7A9 and SLC3A1
   Evidence: PMID 14770309, 14770310

791. HMR_5868
   arginine [cytosol] + cysteine [extracellular] + Na+ [extracellular] -> arginine [extracellular] + cysteine [cytosol] + Na+ [cytosol]
   Genes: ENSDLEG00000002446 or ENSDLEG00000002491
   Evidence: PMID 14770309, 14770310

792. HMR_5932
   arginine [extracellular] + leucine [cytosol] -> arginine [cytosol] + leucine [extracellular]
   Genes: (ENSDLEG00000002446 or ENSDLEG00000002491) and SLC7A9 and SLC3A1
   Evidence: PMID 14770309, 14770310

793. HMR_5873
   arginine [cytosol] + leucine [extracellular] + Na+ [extracellular] -> arginine [extracellular] + leucine [cytosol] + Na+ [cytosol]
   Genes: ENSDLEG00000002446 or ENSDLEG00000002491 or SLC3A2 or SLC7A7
   Evidence: PMID 14770309, 14770310

794. HMR_5933
   arginine [extracellular] + proline [cytosol] -> arginine [cytosol] + proline [extracellular]
   Genes: (ENSDLEG00000002446 or ENSDLEG00000002491) and SLC7A9 and SLC3A1
   Evidence: PMID 14770309, 14770310

795. HMR_5878
   arginine [cytosol] + Na+ [extracellular] + proline [extracellular] -> arginine [extracellular] + Na+ [cytosol] + proline [cytosol]
   Genes: ENSDLEG00000002446 or ENSDLEG00000002491
   Evidence: PMID 14770309, 14770310

796. HMR_5934
   arginine [extracellular] + asparagine [cytosol] -> arginine [cytosol] + asparagine [extracellular]
   Genes: (ENSDLEG00000002446 or ENSDLEG00000002491) and SLC7A9 and SLC3A1
   Evidence: PMID 14770309, 14770310

797. HMR_5883
   arginine [cytosol] + asparagine [extracellular] + Na+ [extracellular] -> arginine [extracellular] + asparagine [cytosol] + Na+ [cytosol]
   Genes: ENSDLEG00000002446 or ENSDLEG00000002491
   Evidence: PMID 14770309, 14770310

798. HMR_5935
   arginine [extracellular] + valine [cytosol] -> arginine [cytosol] + valine [extracellular]
   Genes: (ENSDLEG00000002446 or ENSDLEG00000002491) and SLC7A9 and SLC3A1
   Evidence: PMID 14770309, 14770310

799. HMR_5888
   arginine [cytosol] + Na+ [extracellular] + valine [extracellular] -> arginine [extracellular] + Na+ [cytosol] + valine [cytosol]
   Genes: ENSDLEG00000002446 or ENSDLEG00000002491
   Evidence: PMID 14770309, 14770310

800. HMR_5936
   arginine [extracellular] + threonine [cytosol] -> arginine [cytosol] + threonine [extracellular]
   Genes: (ENSDLEG00000002446 or ENSDLEG00000002491) and SLC7A9 and SLC3A1
   Evidence: PMID 14770309, 14770310

801. HMR_5893
   arginine [cytosol] + Na+ [extracellular] + threonine [extracellular] -> arginine [extracellular] + Na+ [cytosol] + threonine [cytosol]
   Genes: ENSDLEG00000002446 or ENSDLEG00000002491
   Evidence: PMID 14770309, 14770310

802. HMR_5937
   arginine [extracellular] + homoserine [cytosol] -> arginine [cytosol] + homoserine [extracellular]
   Genes: (ENSDLEG00000002446 or ENSDLEG00000002491) and SLC7A9 and SLC3A1
   Evidence: PMID 14770309, 14770310

803. HMR_5898
   arginine [cytosol] + homoserine [extracellular] + Na+ [extracellular] -> arginine [extracellular] + homoserine [cytosol] + Na+ [cytosol]
   Genes: ENSDLEG00000002446 or ENSDLEG00000002491
   Evidence: PMID 14770309, 14770310

804. HMR_5938
   arginine [extracellular] + isoleucine [cytosol] -> arginine [cytosol] + isoleucine [extracellular]
   Genes: (ENSDLEG00000002446 or ENSDLEG00000002491) and SLC7A9 and SLC3A1
   Evidence: PMID 14770309, 14770310

805. HMR_5903
   arginine [cytosol] + isoleucine [extracellular] + Na+ [extracellular] -> arginine [extracellular] + isoleucine [cytosol] + Na+ [cytosol]
   Genes: ENSDLEG00000002446 or ENSDLEG00000002491
   Evidence: PMID 14770309, 14770310

806. HMR_9592
   arginine [extracellular] + chloride [extracellular] + 2 Na+ [extracellular] -> arginine [cytosol] + chloride [cytosol] + 2 Na+ [cytosol]
   Genes: SLC6A9

807. HMR_6299
   arginine [cytosol] + lysine [mitochondria] + H+ [inner mitochondria] -> arginine [mitochondria] + H+ [mitochondria] + lysine [cytosol]
   Genes: LOC111183167 or ENSDLEG00000017741
   Evidence: PMID 14598172

808. HMR_6300
   arginine [mitochondria] + lysine [cytosol] + H+ [inner mitochondria] -> arginine [cytosol] + H+ [mitochondria] + lysine [mitochondria]
   Genes: LOC111183167 or ENSDLEG00000017741
   Evidence: PMID 14598172

809. HMR_6308
   arginine [cytosol] + ornithine [mitochondria] + H+ [inner mitochondria] -> arginine [mitochondria] + H+ [mitochondria] + ornithine [cytosol]
   Genes: LOC111183167 or SLC25A15 or ENSDLEG00000017741
   Evidence: PMID 14598172

810. HMR_6307
   arginine [mitochondria] + ornithine [cytosol] + H+ [inner mitochondria] -> arginine [cytosol] + H+ [mitochondria] + ornithine [mitochondria]
   Genes: LOC111183167 or SLC25A15 or ENSDLEG00000017741
   Evidence: PMID 14598172

811. HMR_6310
   arginine [cytosol] + histidine [mitochondria] + H+ [inner mitochondria] -> arginine [mitochondria] + H+ [mitochondria] + histidine [cytosol]
   Genes: LOC111183167 or ENSDLEG00000017741
   Evidence: PMID 14598172

812. HMR_6309
   arginine [mitochondria] + H+ [cytosol] + histidine [cytosol] -> arginine [cytosol] + H+ [mitochondria] + histidine [mitochondria]
   Genes: LOC111183167 or ENSDLEG00000017741
   Evidence: PMID 14598172

813. HMR_6312
   arginine [cytosol] + citrulline [mitochondria] + H+ [inner mitochondria] -> arginine [mitochondria] + citrulline [cytosol] + H+ [mitochondria]
   Genes: LOC111183167 or ENSDLEG00000017741
   Evidence: PMID 14598172

814. HMR_6311
   arginine [mitochondria] + citrulline [cytosol] + H+ [cytosol] -> arginine [cytosol] + citrulline [mitochondria] + H+ [mitochondria]
   Genes: LOC111183167 or ENSDLEG00000017741
   Evidence: PMID 14598172

815. HMR_6323
   arginine [cytosol] + H+ [inner mitochondria] -> arginine [mitochondria] + H+ [mitochondria]
   Genes: LOC111183167 or SLC25A15 or ENSDLEG00000017741
   Evidence: PMID 14598172, 18406340

816. HMR_6324
   arginine [mitochondria] + H+ [cytosol] -> arginine [cytosol] + H+ [mitochondria]
   Genes: LOC111183167 or SLC25A15 or ENSDLEG00000017741
   Evidence: PMID 14598172, 8132483

817. Arginine Mitochondrial Transport via Ornithine Carrier, EC 4.3.2.1
   arginine [cytosol] + H+ [mitochondria] <-> arginine [mitochondria] + H+ [cytosol]
   Genes: LOC111183167 or SLC25A15 or ENSDLEG00000017741
   Evidence: PMID 14598172

818. Transport of Glutamine by Y+Lat1 Or Y+Lat2 with Symporter of H
   arginine [cytosol] + glutamine [extracellular] + H+ [extracellular] -> arginine [extracellular] + glutamine [cytosol] + H+ [cytosol]
   Genes: (SLC3A2 and SLC7A7) or ((ENSDLEG00000002446 or ENSDLEG00000002491) and SLC3A2)
   Evidence: PMID 11546643, 18195088

819. Arginine Transport by B0At3
   arginine [extracellular] + chloride [extracellular] + Na+ [extracellular] -> arginine [cytosol] + chloride [cytosol] + Na+ [cytosol]
   Genes: LOC111178508 and CLTRN

Subsystem: Transport reactions